Organism: Lotus japonicus
Source: MapMan bin assignment (MapMan store resource 543)

Genes assigned to this bin (2):
- lotjagi1g1v0593500
- lotjagi6g1v0211200

MapMan bin: Protein biosynthesis > ribosome biogenesis > large ribosomal subunit (LSU) > LSU proteome > component eL32
Identifier: 17.1.2.1.35
Parent bin: Protein biosynthesis > ribosome biogenesis > large ribosomal subunit (LSU) > LSU proteome
